Pathway: Glyoxylate and dicarboxylate metabolism - Hippoglossus hippoglossus (Atlantic halibut)
KEGG pathway hhip00630
Organism: Hippoglossus hippoglossus (Atlantic halibut) (Eukaryotes > Animals > Fishes > other Teleostei)
Derived from the reference map by orthology, which does not show that the pathway is active here.
Class: Metabolism > Carbohydrate metabolism

Propanoyl-CoA metabolism, propanoyl-CoA => succinyl-CoA (module M00741, complete in this genome):
Step 1: Propanoyl-CoA => (S)-Methylmalonyl-CoA. ATP + Propanoyl-CoA + HCO3- <=> ADP + Orthophosphate + (S)-Methylmalonyl-CoA (R01859, EC 6.4.1.3). Catalysed by propionyl-CoA carboxylase alpha subunit: pcca (117775895); propionyl-CoA carboxylase beta subunit: pccb (117755614).
Step 2: (S)-Methylmalonyl-CoA => (R)-Methylmalonyl-CoA. (R)-Methylmalonyl-CoA <=> (S)-Methylmalonyl-CoA (R02765, EC 5.1.99.1). Catalysed by methylmalonyl-CoA/ethylmalonyl-CoA epimerase: mcee (117758752).
Step 3: (R)-Methylmalonyl-CoA <=> Succinyl-CoA (R00833, EC 5.4.99.2). Catalysed by methylmalonyl-CoA mutase: mut (117758141).

Photorespiration (module M00532, partly present):
Step 1: D-Ribulose 1,5-bisphosphate => 2-Phosphoglycolate + 3-Phospho-D-glycerate. Reaction R03140. No gene is listed for this step.
Step 2: 2-Phosphoglycolate => Glycolate. 2-Phosphoglycolate + H2O <=> Glycolate + Orthophosphate (R01334, EC 3.1.3.18). Catalysed by phosphoglycolate phosphatase: pgp (117752884).
Step 3: Glycolate + Oxygen <=> Glyoxylate + Hydrogen peroxide (R00475, EC 1.1.3.15). Catalysed by (S)-2-hydroxy-acid oxidase: hao2 (117755291), hao1 (117767015).
Step 4: Hydrogen peroxide => Oxygen. 2 Hydrogen peroxide <=> Oxygen + 2 H2O (R00009, EC 1.11.1.6). Catalysed by catalase: cat (117763812).
Step 5: From the product of step 3: Glyoxylate + L-Glutamate => 2-Oxoglutarate + Glycine. Glycine + 2-Oxoglutarate <=> Glyoxylate + L-Glutamate (R00372, EC 2.6.1.44). Catalysed by alanine-glyoxylate transaminase / (R)-3-amino-2-methylpropionate-pyruvate transaminase: agxt2 (117771680); alanine-glyoxylate transaminase / serine-glyoxylate transaminase / serine-pyruvate transaminase: agxta (117760295), agxtb (117778676).
  Alternative to step 5: Glyoxylate => Glycine. L-Alanine + Glyoxylate <=> Pyruvate + Glycine (R00369, EC 2.6.1.44). Catalysed by alanine-glyoxylate transaminase / (R)-3-amino-2-methylpropionate-pyruvate transaminase: agxt2; alanine-glyoxylate transaminase / serine-glyoxylate transaminase / serine-pyruvate transaminase: agxta, agxtb.
Step 6: Glycine => L-Serine. 5,10-Methylenetetrahydrofolate + Glycine + H2O <=> Tetrahydrofolate + L-Serine (R00945, EC 2.1.2.1). Catalysed by glycine hydroxymethyltransferase: shmt2 (117761482), 117764066, shmt1 (117766252).
Step 7: L-Serine + Glyoxylate <=> Hydroxypyruvate + Glycine (R00588, EC 2.6.1.45). Catalysed by alanine-glyoxylate transaminase / serine-glyoxylate transaminase / serine-pyruvate transaminase: agxta, agxtb.
Step 8: Hydroxypyruvate => D-Glycerate. D-Glycerate + NAD+ <=> Hydroxypyruvate + NADH + H+ (R01388, EC 1.1.1.81). Catalysed by glyoxylate/hydroxypyruvate reductase: grhpra (117769138), grhprb (117770908). Alternatively: D-Glycerate + NADP+ <=> Hydroxypyruvate + NADPH + H+ (R01392, EC 1.1.1.79, 1.1.1.81). Catalysed by glyoxylate/hydroxypyruvate reductase: grhpra, grhprb.
Step 9: D-Glycerate => 3-Phospho-D-glycerate. Reaction R01514. No gene is listed for this step.
Step 10: From the product of step 7: Glycine => Ammonia. Glycine + Tetrahydrofolate + NAD+ <=> 5,10-Methylenetetrahydrofolate + Ammonia + CO2 + NADH + H+ (R01221, EC 1.4.1.27). Catalysed by glycine cleavage system P protein (glycine dehydrogenase): gldc (117767286); dihydrolipoyl dehydrogenase: dldh (117763089); glycine cleavage system T protein (aminomethyltransferase): amt (117764191); glycine cleavage system H protein: gcshb (117759356), 117762690.

Glyoxylate cycle (module M00012, partly present):
Step 1: Acetyl-CoA + Oxaloacetate <=> Citrate. Citrate + CoA <=> Acetyl-CoA + H2O + Oxaloacetate (R00351, EC 2.3.3.1). Catalysed by citrate synthase: cs (117764822).
Step 2: Citrate <=> cis-Aconitate. Citrate <=> cis-Aconitate + H2O (R01325, EC 4.2.1.3). Catalysed by aconitate hydratase: aco2 (117753205), 117766231, aco1 (117779162).
Step 3: cis-Aconitate <=> Isocitrate. Isocitrate <=> cis-Aconitate + H2O (R01900, EC 4.2.1.3). Catalysed by aconitate hydratase: aco2, 117766231, aco1.
Step 4: Isocitrate => Glyoxylate. Reaction R00479. No gene is listed for this step.
Step 5: Acetyl-CoA + Glyoxylate => (S)-Malate. Reaction R00472 or R00473 then R10612. No gene is listed for this step.
Step 6: (S)-Malate <=> Oxaloacetate. (S)-Malate + NAD+ <=> Oxaloacetate + NADH + H+ (R00342, EC 1.1.1.37). Catalysed by malate dehydrogenase: 117764310, 117764363, mdh1ab (117775280); malate dehydrogenase: mdh2 (117776389).

Further reactions:
  Acetyl-CoA => Acetoacetyl-CoA. 2 Acetyl-CoA <=> CoA + Acetoacetyl-CoA (R00238, EC 2.3.1.9). Catalysed by acetyl-CoA C-acetyltransferase: acat2 (117758115), acat1 (117774364).
  (2S)-Ethylmalonyl-CoA <=> (2R)-Ethylmalonyl-CoA (R09979, EC 5.1.99.1). Catalysed by methylmalonyl-CoA/ethylmalonyl-CoA epimerase: mcee.
  Glycolate <=> Glyoxylate. Glycolate + NADP+ <=> Glyoxylate + NADPH + H+ (R00465, EC 1.1.1.79). Catalysed by glyoxylate/hydroxypyruvate reductase: grhpra, grhprb.
  L-Glutamate => L-Glutamine. ATP + L-Glutamate + Ammonia <=> ADP + Orthophosphate + L-Glutamine (R00253, EC 6.3.1.2). Catalysed by glutamine synthetase: 117760221, 117760238, glulb (117760412), 117771663, glula (117778195).
  Hydroxypyruvate <=> 2-Hydroxy-3-oxopropanoate (R01394, EC 5.3.1.22). Catalysed by hydroxypyruvate isomerase: hyi (117760774).
  D-Glycerate => 2-Phospho-D-glycerate. D-Glycerate + ATP <=> 2-Phospho-D-glycerate + ADP (R08572, EC 2.7.1.165). Catalysed by glycerate 2-kinase: glyctk (117761392).
  Acetate => Acetyl-CoA. ATP + Acetate + CoA <=> AMP + Diphosphate + Acetyl-CoA (R00235, EC 6.2.1.1). Catalysed by acetyl-CoA synthetase: 117758164, acss2 (117764995), 117775434, acss2l (117777651).
  4-Hydroxy-2-oxoglutarate <=> Pyruvate + Glyoxylate (R00470, EC 4.1.3.16). Catalysed by 4-hydroxy-2-oxoglutarate aldolase: hoga1 (117760502).
  N-Formylderivatives => Formate. L-Formylkynurenine + H2O <=> Formate + L-Kynurenine (R01959, EC 3.5.1.9). Catalysed by arylformamidase: afmid (117777454).

Compounds on the reference map, across all species:
Oxygen; CO2; Ammonia; Pyruvate; Acetyl-CoA; L-Glutamate; 2-Oxoglutarate; Hydrogen peroxide; Acetate; Oxaloacetate; Glycine; Succinate; Glyoxylate; L-Aspartate; Formate; L-Glutamine; L-Serine; Succinyl-CoA; Propanoyl-CoA; Glycerone phosphate; Butanoyl-CoA; (S)-Malate; Citrate; Glycolate; Hydroxypyruvate; 3-Phospho-D-glycerate; Oxalate; D-Glycerate; Glycolaldehyde; Isocitrate; Oxalyl-CoA; Acetoacetyl-CoA; cis-Aconitate; meso-Tartaric acid; 2-Phospho-D-glycerate; (S)-Methylmalonyl-CoA; Formyl-CoA; Crotonoyl-CoA; Pentanoyl-CoA; (R,R)-Tartaric acid; Dihydroxyfumarate; 2-Phosphoglycolate; 4-Hydroxy-2-oxoglutarate; 2-Hydroxy-3-oxopropanoate; D-Ribulose 1,5-bisphosphate; (R)-Methylmalonyl-CoA; Ethylene glycol; Mesaconate; 3-Ethylmalate; 3-Oxalomalate; 3-Propylmalate; Formyl phosphate; 2-Hydroxy-3-oxoadipate; 2-Hydroxy-3-oxosuccinate; trans-2,3-Epoxysuccinate; (R)-3-Hydroxybutanoyl-CoA; L-threo-3-Methylaspartate; L-Malyl-CoA; Iminoaspartate; L-erythro-3-Methylmalyl-CoA; 2-Methylfumaryl-CoA; N-Formylderivatives; (2S)-Ethylmalonyl-CoA; (2S)-Methylsuccinyl-CoA; D-erythro-3-Hydroxyaspartate; (2R)-Ethylmalonyl-CoA; D-Ribulose 1-phosphate

Modules complete in this genome:
  Propanoyl-CoA metabolism, propanoyl-CoA => succinyl-CoA (M00741)
  Glycine cleavage system (M00621)

Related pathways:
  Glycolysis / Gluconeogenesis; Citrate cycle (TCA cycle); Pentose phosphate pathway; Ascorbate and aldarate metabolism; Fatty acid degradation; Purine metabolism; Alanine, aspartate and glutamate metabolism; Glycine, serine and threonine metabolism; Cysteine and methionine metabolism; Pyruvate metabolism; Vitamin B6 metabolism; Nitrogen metabolism
